Glycerolipid metabolism in Candidimonas bauzanensis CGMCC 1 10190
Subsystem of EMBL GEMs Candidimonas bauzanensis CGMCC 1 10190, a genome-scale metabolic model of Candidimonas bauzanensis CGMCC 1 10190. It holds 3 reactions and 6 genes.
The model file names no subsystems; reactions are grouped by the subsystem or pathway that their identifiers have in BiGG, VMH, KEGG or MetaCyc, so a group may be only a fragment of its pathway.

- D-Glyceraldehyde + H+ + NADPH -> Glycerol + NADP+ in the cytosol. Alcohol dehydrogenase  glycerol  NADP (EC 1.1.1.72), encoded by WP_073103300.1 or WP_073103399.1.
- ATP + Dihydroxyacetone -> ADP + Dihydroxyacetone phosphate + H+ in the cytosol. Dihydroxyacetone kinase (EC 2.7.1.29), encoded by WP_073102051.1.
- D-Glyceraldehyde + H2O + NAD+ -> (R)-Glycerate + 2 H+ + NADH in the cytosol. D-Glyceraldehyde dehydrogenase (EC 1.2.1.3), encoded by WP_073101352.1 or WP_073101803.1 or WP_073109414.1.

Genes: WP_073103300.1, WP_073103399.1, WP_073102051.1, WP_073101352.1, WP_073101803.1, WP_073109414.1